Amino acid metabolism > biosynthesis > aspartate family > aspartate-derived amino acids > methionine > salvage pathway > trifunctional methylthioribulose-1-phosphate dehydratase/enolase/phosphatase (DEP)
Gossypium hirsutum, MapMan bin assignment (PLAZA 5.0)

Identifier: 4.1.2.2.6.4.4
Parent bin: Amino acid metabolism > biosynthesis > aspartate family > aspartate-derived amino acids > methionine > salvage pathway

Genes assigned to this bin (7):
- Gohir.A01G063000
- Gohir.A02G098700
- Gohir.A13G146200
- Gohir.A13G147033
- Gohir.D01G049400
- Gohir.D13G151100
- Gohir.D13G152056
